# Protein modification

Organism: Setaria italica
Source: MapMan bin assignment (PLAZA 5.0)

Protein modification > glycosylation (86):
- Seita.1G048300
- Seita.1G074100
- Seita.1G090000
- Seita.1G157700
- Seita.1G162000
- Seita.1G207500
- Seita.1G220800
- Seita.1G277200
- Seita.1G280100
- Seita.1G352500
- Seita.1G359200
- Seita.2G072100
- Seita.2G072400
- Seita.2G081100
- Seita.2G128600
- Seita.2G157900
- Seita.2G309500
- Seita.2G316900
- Seita.2G365000
- Seita.2G372400
- Seita.2G411600
- Seita.2G420400
- Seita.3G017000
- Seita.3G061000
- Seita.3G175500
- Seita.3G240700
- Seita.3G240800
- Seita.3G259700
- Seita.3G368900
- Seita.3G393900
- Seita.4G008900
- Seita.4G055200
- Seita.4G099300
- Seita.4G107900
- Seita.4G127100
- Seita.4G127200
- Seita.4G127300
- Seita.4G270000
- Seita.5G041500
- Seita.5G045200
- Seita.5G121500
- Seita.5G147100
- Seita.5G315400
- Seita.5G387700
- Seita.5G409400
- Seita.5G423700
- Seita.5G426400
- Seita.5G431100
- Seita.6G017600
- Seita.6G058900
- Seita.6G074700
- Seita.6G092700
- Seita.6G133000
- Seita.6G181200
- Seita.6G203300
- Seita.6G248900
- Seita.7G045900
- Seita.7G157600
- Seita.7G207500
- Seita.7G207600
- Seita.7G217400
- Seita.7G228800
- Seita.7G228900
- Seita.7G279200
- Seita.7G279300
- Seita.7G287400
- Seita.8G109700
- Seita.9G018100
- Seita.9G029800
- Seita.9G032600
- Seita.9G048400
- Seita.9G048700
- Seita.9G072400
- Seita.9G132100
- Seita.9G178800
- Seita.9G185900
- Seita.9G285400
- Seita.9G355100
- Seita.9G377800
- Seita.9G416400
- Seita.9G487800
- Seita.9G489300
- Seita.9G505100
- Seita.9G518200
- Seita.9G555200
- Seita.J028400

Protein modification > methylation (4):
Seita.6G059400, Seita.4G004100, Seita.4G031000, Seita.7G226300

Protein modification > targeting peptide maturation (46):
Seita.3G001100 Seita.3G172400 Seita.1G364200 Seita.2G226800 Seita.5G460800 Seita.4G061900 Seita.6G249400 Seita.7G113200 Seita.4G291600 Seita.5G135400 Seita.4G023800 Seita.1G328900 Seita.7G290400 Seita.5G311200 Seita.1G372200 Seita.8G114600 Seita.1G375600 Seita.3G262500 Seita.9G492900 Seita.5G041900 Seita.5G247800 Seita.9G540600 Seita.2G178700 Seita.7G141600 Seita.9G079400
Seita.5G291600 Seita.1G031700 Seita.9G172600 Seita.7G020400 Seita.9G181500 Seita.2G303500 Seita.5G097600 Seita.3G334100 Seita.7G228300 Seita.5G465300 Seita.9G060500 Seita.3G300800 Seita.4G138700 Seita.4G258100 Seita.1G008600 Seita.8G198800 Seita.5G425900 Seita.4G210400 Seita.1G113100 Seita.5G089200 Seita.1G121000

Protein modification > cysteine disulfide formation (19):
Seita.4G062000, Seita.1G190200, Seita.7G103500, Seita.7G268600, Seita.7G175400, Seita.9G442800, Seita.9G104300, Seita.8G067600, Seita.2G230900, Seita.1G000400, Seita.5G160100, Seita.7G101200, Seita.9G498300, Seita.9G552200, Seita.1G118300, Seita.1G192800, Seita.1G247700, Seita.3G155300, Seita.2G225600

Protein modification > protein folding (53):
- Seita.1G043300
- Seita.1G046400
- Seita.1G073900
- Seita.1G109300
- Seita.1G112900
- Seita.1G162500
- Seita.1G177500
- Seita.1G322800
- Seita.1G328100
- Seita.1G328600
- Seita.2G054500
- Seita.2G066600
- Seita.2G137800
- Seita.2G165700
- Seita.2G202600
- Seita.2G263100
- Seita.2G289300
- Seita.2G318800
- Seita.2G355000
- Seita.2G438800
- Seita.3G028000
- Seita.3G115000
- Seita.3G218200
- Seita.4G020500
- Seita.4G077100
- Seita.4G136300
- Seita.4G186400
- Seita.4G266300
- Seita.4G274300
- Seita.4G274400
- Seita.4G274500
- Seita.5G034900
- Seita.5G061000
- Seita.5G378400
- Seita.5G426600
- Seita.6G127500
- Seita.6G138900
- Seita.6G218800
- Seita.6G230800
- Seita.6G244400
- Seita.6G249000
- Seita.7G014200
- Seita.7G037600
- Seita.7G060200
- Seita.7G113400
- Seita.7G322800
- Seita.8G029100
- Seita.9G040900
- Seita.9G106800
- Seita.9G121900
- Seita.9G285700
- Seita.9G393500
- Seita.9G501700

Protein modification > acetylation (11):
- Seita.8G137600
- Seita.5G227900
- Seita.6G050600
- Seita.1G355100
- Seita.9G128000
- Seita.3G281100
- Seita.5G222100
- Seita.1G358300
- Seita.1G280800
- Seita.1G335600
- Seita.7G254400

Protein modification > lipidation (31):
Seita.3G014600, Seita.9G017400, Seita.7G273800, Seita.5G060000, Seita.5G272700, Seita.1G277700, Seita.4G201200, Seita.9G555100, Seita.5G464400, Seita.1G238700, Seita.9G387700, Seita.1G210700, Seita.3G001200, Seita.5G289600, Seita.1G119800, Seita.5G420400, Seita.3G375000, Seita.6G244700, Seita.4G223500, Seita.3G014800, Seita.2G271900, Seita.3G359400, Seita.8G148400, Seita.4G045600, Seita.1G059800,
Seita.5G447000, Seita.5G103600, Seita.2G130200, Seita.5G117200, Seita.9G545000, Seita.5G310300

Protein modification > phosphorylation (1248):
Seita.9G032500, Seita.4G007800, Seita.4G059000, Seita.7G180600, Seita.9G087900, Seita.3G123700, Seita.1G201600, Seita.1G005400, Seita.3G279400, Seita.7G095600, Seita.4G085900, Seita.3G381600, Seita.8G089700, Seita.1G119700, Seita.1G286800, Seita.6G223100, Seita.9G454900, Seita.4G221700, Seita.1G132600, Seita.3G266900, Seita.3G126400, Seita.3G157100, Seita.2G357800, Seita.3G148600, Seita.2G438900,
Seita.4G148100, Seita.2G135400, Seita.5G183200, Seita.9G004700, Seita.1G307500, Seita.9G339200, Seita.3G101800, Seita.8G160700, Seita.3G392800, Seita.3G204200, Seita.9G478500, Seita.8G018200, Seita.2G139300, Seita.8G051800, Seita.9G390700, Seita.2G191800, Seita.2G148600, Seita.2G255700, Seita.7G061600, Seita.4G039100, Seita.4G084300, Seita.9G344000, Seita.9G453000, Seita.9G253800, Seita.3G128400,
Seita.1G031900, Seita.9G413000, Seita.7G252300, Seita.6G213500, Seita.5G387600, Seita.7G062300, Seita.1G258300, Seita.8G104000, Seita.1G345400, Seita.4G126700, Seita.6G045800, Seita.4G226100, Seita.9G283800, Seita.7G074000, Seita.5G316200, Seita.7G062800, Seita.3G314300, Seita.5G267900, Seita.3G293300, Seita.7G232900, Seita.7G051400, Seita.6G208400, Seita.8G152200, Seita.3G116100, Seita.1G248600,
Seita.9G073700, Seita.1G085300, Seita.2G325700, Seita.5G145300, Seita.1G347900, Seita.3G324900, Seita.8G180200, Seita.6G107700, Seita.9G299800, Seita.5G313500, Seita.3G285000, Seita.7G098800, Seita.1G235500, Seita.1G106800, Seita.2G293900, Seita.9G473500, Seita.1G267800, Seita.4G124400, Seita.4G122300, Seita.3G250800, Seita.6G230300, Seita.2G155200, Seita.4G279900, Seita.6G096700, Seita.9G356900,
Seita.6G186000, Seita.8G097800, Seita.8G152000, Seita.2G342300, Seita.2G030500, Seita.6G102300, Seita.4G052700, Seita.4G062500, Seita.4G133600, Seita.7G311200, Seita.2G406200, Seita.4G250000, Seita.5G360800, Seita.5G126100, Seita.5G342500, Seita.1G301900, Seita.9G014900, Seita.9G314200, Seita.7G231400, Seita.9G484700, Seita.7G159400, Seita.5G264500, Seita.4G012300, Seita.5G203300, Seita.2G190200,
Seita.7G187500, Seita.5G164600, Seita.8G088200, Seita.9G079800, Seita.5G254600, Seita.3G318100, Seita.4G058500, Seita.5G145700, Seita.1G230000, Seita.5G191000, Seita.3G196300, Seita.5G305000, Seita.4G062400, Seita.3G291300, Seita.5G220500, Seita.9G460200, Seita.2G231400, Seita.5G289900, Seita.4G238600, Seita.9G459500, Seita.2G054900, Seita.6G022600, Seita.9G295800, Seita.2G424100, Seita.1G334100,
Seita.2G062400, Seita.3G021000, Seita.8G011000, Seita.5G418600, Seita.7G267100, Seita.8G071500, Seita.4G036300, Seita.1G370400, Seita.2G439100, Seita.5G264800, Seita.5G292600, Seita.1G351600, Seita.5G261000, Seita.9G161800, Seita.9G258500, Seita.5G068900, Seita.1G171700, Seita.8G100000, Seita.3G288700, Seita.2G311200, Seita.2G362600, Seita.4G251500, Seita.3G293400, Seita.9G124900, Seita.3G041700,
Seita.9G334400, Seita.7G237500, Seita.8G240200, Seita.2G392700, Seita.7G185600, Seita.2G405500, Seita.7G287200, Seita.9G050800, Seita.2G390100, Seita.7G184200, Seita.8G063200, Seita.7G312800, Seita.3G388100, Seita.5G239800, Seita.8G180000, Seita.1G215100, Seita.3G081700, Seita.5G135600, Seita.5G045900, Seita.4G161200, Seita.9G379000, Seita.3G214300, Seita.7G144800, Seita.2G047000, Seita.1G118600,
Seita.4G230600, Seita.9G422400, Seita.1G369000, Seita.2G153400, Seita.9G157900, Seita.3G230400, Seita.2G088500, Seita.8G186000, Seita.9G562100, Seita.5G145900, Seita.2G067500, Seita.8G217900, Seita.1G228500, Seita.3G254400, Seita.1G269400, Seita.3G025400, Seita.6G023300, Seita.5G342600, Seita.7G213700, Seita.2G165600, Seita.7G104200, Seita.5G230600, Seita.1G079400, Seita.3G024300, Seita.9G074500,
Seita.2G026100, Seita.5G267200, Seita.9G480700, Seita.5G146300, Seita.2G025900, Seita.9G239900, Seita.4G231800, Seita.3G406000, Seita.5G226600, Seita.1G032500, Seita.5G313400, Seita.7G126400, Seita.6G172800, Seita.5G142400, Seita.1G364400, Seita.2G432000, Seita.8G076700, Seita.9G442000, Seita.1G243800, Seita.9G479300, Seita.9G017600, Seita.8G175500, Seita.4G053300, Seita.2G000900, Seita.8G220400,
Seita.7G178500, Seita.8G171900, Seita.8G004800, Seita.5G411100, Seita.3G053500, Seita.5G030900, Seita.9G119100, Seita.8G088900, Seita.9G060300, Seita.9G497500, Seita.3G390500, Seita.2G442600, Seita.1G128400, Seita.9G483300, Seita.5G444600, Seita.5G237800, Seita.1G152400, Seita.9G320100, Seita.J025400, Seita.3G060400, Seita.5G231200, Seita.2G180600, Seita.3G153600, Seita.9G062400, Seita.1G110500,
Seita.2G130800, Seita.4G233100, Seita.4G197400, Seita.8G056800, Seita.4G282200, Seita.3G047600, Seita.5G205700, Seita.3G004600, Seita.8G157700, Seita.1G055300, Seita.1G275600, Seita.5G415300, Seita.3G021200, Seita.5G358000, Seita.7G046200, Seita.5G029400, Seita.9G411700, Seita.2G358400, Seita.8G188100, Seita.2G039100, Seita.3G383500, Seita.7G117000, Seita.7G045600, Seita.3G384200, Seita.7G061400,
Seita.5G444400, Seita.9G440500, Seita.6G164900, Seita.2G434500, Seita.9G458500, Seita.6G034700, Seita.2G326500, Seita.1G243900, Seita.8G085200, Seita.8G022800, Seita.1G214200, Seita.1G038500, Seita.8G089300, Seita.3G037600, Seita.9G519100, Seita.1G275500, Seita.7G122300, Seita.6G009500, Seita.5G180000, Seita.2G141900, Seita.9G135600, Seita.2G182000, Seita.3G040500, Seita.5G007800, Seita.8G046800,
Seita.9G381900, Seita.4G058600, Seita.5G342300, Seita.2G206200, Seita.2G182200, Seita.2G097400, Seita.3G078800, Seita.5G362400, Seita.9G080800, Seita.7G143600, Seita.5G093200, Seita.4G204300, Seita.8G203600, Seita.9G169200, Seita.7G119300, Seita.7G283000, Seita.1G024200, Seita.4G069900, Seita.5G121100, Seita.7G286900, Seita.5G133300, Seita.1G368900, Seita.2G199400, Seita.4G199000, Seita.9G321600,
Seita.9G299900, Seita.5G023100, Seita.7G285200, Seita.5G281500, Seita.6G000100, Seita.1G359900, Seita.7G096000, Seita.8G179700, Seita.2G220400, Seita.3G047700, Seita.5G319600, Seita.5G264300, Seita.5G123400, Seita.1G032000, Seita.6G201200, Seita.5G192600, Seita.8G241700, Seita.3G096800, Seita.1G085800, Seita.4G175400, Seita.9G319400, Seita.3G358600, Seita.2G025700, Seita.1G249800, Seita.3G168800,
Seita.5G400800, Seita.9G382700, Seita.6G193100, Seita.2G079600, Seita.9G483900, Seita.9G014400, Seita.3G131200, Seita.4G019900, Seita.1G025400, Seita.4G278800, Seita.5G091400, Seita.4G231200, Seita.7G251100, Seita.3G256400, Seita.1G372100, Seita.6G208900, Seita.2G135600, Seita.5G314800, Seita.1G298900, Seita.6G130400, Seita.8G063100, Seita.6G085900, Seita.3G009600, Seita.7G100100, Seita.7G263900,
Seita.8G242300, Seita.1G037300, Seita.7G252400, Seita.1G126400, Seita.9G223500, Seita.1G242000, Seita.4G183100, Seita.9G433400, Seita.2G310300, Seita.5G439000, Seita.9G467800, Seita.5G166700, Seita.2G394500, Seita.9G190400, Seita.1G058700, Seita.5G059700, Seita.3G334800, Seita.8G063600, Seita.6G227400, Seita.9G071200, Seita.5G284400, Seita.1G305000, Seita.1G064300, Seita.1G264400, Seita.3G125300,
Seita.3G209100, Seita.1G021400, Seita.3G196200, Seita.5G284500, Seita.4G199300, Seita.5G190200, Seita.5G022800, Seita.5G068100, Seita.2G381400, Seita.2G142300, Seita.7G047200, Seita.7G013100, Seita.2G002700, Seita.9G524500, Seita.9G227100, Seita.1G178500, Seita.9G361800, Seita.4G035100, Seita.3G364300, Seita.7G168300, Seita.2G219000, Seita.2G221800, Seita.5G310800, Seita.J030600, Seita.3G409300,
Seita.7G146600, Seita.2G132000, Seita.9G551300, Seita.2G305200, Seita.9G300100, Seita.1G114700, Seita.7G213000, Seita.8G179500, Seita.8G086000, Seita.1G339100, Seita.5G339800, Seita.7G334000, Seita.6G253800, Seita.9G463500, Seita.9G047400, Seita.3G040400, Seita.3G048600, Seita.4G060400, Seita.8G049600, Seita.7G275800, Seita.5G198400, Seita.8G118900, Seita.3G293600, Seita.6G160700, Seita.3G255800,
Seita.5G000900, Seita.9G558900, Seita.9G245300, Seita.1G378000, Seita.3G136100, Seita.8G240000, Seita.1G102100, Seita.9G445400, Seita.4G043500, Seita.5G203200, Seita.2G033100, Seita.1G006000, Seita.5G140500, Seita.9G337800, Seita.2G060400, Seita.3G262100, Seita.7G207700, Seita.2G340500, Seita.8G084800, Seita.4G016900, Seita.4G086700, Seita.1G088700, Seita.6G069200, Seita.1G021900, Seita.2G030300,
Seita.1G206500, Seita.5G241700, Seita.7G330000, Seita.3G181800, Seita.5G265000, Seita.7G095700, Seita.5G312500, Seita.3G073400, Seita.6G210900, Seita.5G369600, Seita.J029300, Seita.2G341500, Seita.6G204500, Seita.5G210100, Seita.8G112900, Seita.4G230400, Seita.9G023500, Seita.3G312800, Seita.2G125900, Seita.2G299700, Seita.4G030600, Seita.8G151600, Seita.3G322000, Seita.9G422900, Seita.5G369300,
Seita.2G357100, Seita.8G151900, Seita.7G330300, Seita.9G029000, Seita.4G131400, Seita.7G095800, Seita.5G240600, Seita.3G211800, Seita.9G300400, Seita.3G025100, Seita.9G554600, Seita.9G195000, Seita.4G125600, Seita.9G087600, Seita.3G052200, Seita.9G565400, Seita.2G341800, Seita.2G424500, Seita.1G227500, Seita.2G027000, Seita.9G160500, Seita.9G082200, Seita.8G157600, Seita.3G065800, Seita.7G168000,
Seita.5G190000, Seita.8G021300, Seita.7G021400, Seita.2G365300, Seita.4G229500, Seita.3G362700, Seita.2G365400, Seita.3G289000, Seita.9G338000, Seita.3G236700, Seita.1G144700, Seita.8G001700, Seita.7G085000, Seita.9G080300, Seita.1G238600, Seita.3G211700, Seita.7G251500, Seita.4G005600, Seita.5G074100, Seita.3G197500, Seita.4G233000, Seita.1G095300, Seita.3G102700, Seita.2G001000, Seita.6G200700,
Seita.5G359300, Seita.1G000100, Seita.5G059600, Seita.1G041400, Seita.4G147500, Seita.5G337800, Seita.3G061100, Seita.4G061600, Seita.7G012000, Seita.6G150200, Seita.3G178400, Seita.3G060600, Seita.9G156000, Seita.5G257700, Seita.9G439200, Seita.3G075600, Seita.4G168500, Seita.9G217400, Seita.5G031200, Seita.5G428100, Seita.3G121900, Seita.1G294400, Seita.3G160700, Seita.9G486100, Seita.3G226000,
Seita.2G245500, Seita.2G026900, Seita.7G272000, Seita.9G043400, Seita.2G025400, Seita.5G290900, Seita.2G097500, Seita.4G148200, Seita.6G162100, Seita.2G300800, Seita.2G004600, Seita.5G407900, Seita.3G006400, Seita.3G067900, Seita.7G248200, Seita.5G384200, Seita.4G133500, Seita.5G016200, Seita.3G074400, Seita.5G325400, Seita.7G047700, Seita.3G006300, Seita.9G081600, Seita.7G089100, Seita.9G253500,
Seita.4G177200, Seita.1G125800, Seita.5G281400, Seita.5G056000, Seita.4G233500, Seita.9G542300, Seita.4G046600, Seita.8G202700, Seita.4G015500, Seita.4G061300, Seita.7G100500, Seita.1G069200, Seita.1G350800, Seita.6G056700, Seita.9G031100, Seita.2G387200, Seita.1G037000, Seita.2G312000, Seita.1G358100, Seita.1G365200, Seita.9G245700, Seita.9G459800, Seita.2G341300, Seita.5G392400, Seita.9G559900,
Seita.1G265000, Seita.2G347300, Seita.4G043200, Seita.7G161900, Seita.4G207500, Seita.6G199600, Seita.5G360600, Seita.1G216800, Seita.2G314200, Seita.2G080700, Seita.8G157400, Seita.8G089800, Seita.5G144200, Seita.1G232700, Seita.1G379000, Seita.4G187200, Seita.1G085500, Seita.5G264000, Seita.8G133700, Seita.1G015900, Seita.2G348100, Seita.8G003400, Seita.2G342000, Seita.7G145300, Seita.3G010300,
Seita.2G402000, Seita.9G382600, Seita.8G201000, Seita.1G053800, Seita.7G237800, Seita.2G322400, Seita.7G231800, Seita.9G414400, Seita.9G123800, Seita.2G177600, Seita.5G029600, Seita.5G431400, Seita.3G374200, Seita.9G557900, Seita.8G051100, Seita.1G060800, Seita.5G359200, Seita.6G200800, Seita.2G341900, Seita.8G014400, Seita.3G058000, Seita.7G237600, Seita.6G117300, Seita.9G194400, Seita.9G332800,
Seita.3G103900, Seita.1G032900, Seita.8G050400, Seita.8G049800, Seita.4G019800, Seita.6G068500, Seita.9G300000, Seita.2G103700, Seita.3G202900, Seita.5G409000, Seita.2G299900, Seita.6G201000, Seita.8G074800, Seita.1G023300, Seita.1G063200, Seita.3G123500, Seita.4G030700, Seita.8G019600, Seita.4G192400, Seita.2G325900, Seita.7G181800, Seita.8G017500, Seita.2G044400, Seita.5G369800, Seita.1G317500,
Seita.5G161300, Seita.8G088700, Seita.2G153300, Seita.6G166800, Seita.9G414100, Seita.1G085400, Seita.9G260100, Seita.7G213200, Seita.5G259500, Seita.8G101200, Seita.7G226200, Seita.7G329900, Seita.7G290000, Seita.1G164800, Seita.1G344600, Seita.5G261300, Seita.4G195000, Seita.2G252400, Seita.6G163200, Seita.4G286900, Seita.2G088100, Seita.1G228400, Seita.1G243600, Seita.5G435600, Seita.1G350500,
Seita.1G134400, Seita.6G005300, Seita.5G010500, Seita.9G416500, Seita.5G110400, Seita.2G147100, Seita.3G003200, Seita.6G203800, Seita.3G021500, Seita.3G190600, Seita.9G394000, Seita.6G067100, Seita.8G152800, Seita.9G091300, Seita.9G296000, Seita.8G167600, Seita.5G075400, Seita.3G093600, Seita.1G273200, Seita.8G235000, Seita.3G289100, Seita.5G202700, Seita.2G025800, Seita.1G278800, Seita.9G305100,
Seita.3G267100, Seita.7G240600, Seita.4G130200, Seita.3G050700, Seita.1G085700, Seita.3G373900, Seita.6G084700, Seita.1G028700, Seita.1G089400, Seita.7G257500, Seita.4G186700, Seita.5G154400, Seita.2G025600, Seita.5G379400, Seita.8G089900, Seita.8G176800, Seita.7G106000, Seita.7G222400, Seita.9G161000, Seita.7G265400, Seita.3G079900, Seita.2G062500, Seita.5G362700, Seita.1G025600, Seita.2G320400,
Seita.7G167900, Seita.2G028800, Seita.2G376800, Seita.3G064500, Seita.1G332200, Seita.5G205600, Seita.9G240100, Seita.5G261400, Seita.1G065400, Seita.1G159200, Seita.7G082200, Seita.9G018600, Seita.2G271300, Seita.2G439300, Seita.7G185300, Seita.5G277200, Seita.7G252600, Seita.9G318000, Seita.5G264700, Seita.3G139000, Seita.7G252500, Seita.4G245500, Seita.6G018200, Seita.1G126900, Seita.9G376000,
Seita.9G553200, Seita.1G207200, Seita.4G046400, Seita.1G050800, Seita.2G441200, Seita.4G127700, Seita.7G237300, Seita.4G145900, Seita.2G341700, Seita.6G018100, Seita.3G314800, Seita.7G196800, Seita.4G182400, Seita.3G173800, Seita.9G223900, Seita.2G156500, Seita.7G147800, Seita.8G037900, Seita.3G021400, Seita.8G093700, Seita.9G295700, Seita.5G137800, Seita.1G085600, Seita.7G165300, Seita.3G402300,
Seita.5G265100, Seita.7G304300, Seita.8G001400, Seita.8G041800, Seita.8G194000, Seita.9G192500, Seita.2G164100, Seita.7G128900, Seita.7G252200, Seita.1G164700, Seita.9G111400, Seita.1G190000, Seita.5G161900, Seita.5G185800, Seita.9G533800, Seita.2G340700, Seita.5G353900, Seita.9G073200, Seita.2G340400, Seita.9G318200, Seita.1G054500, Seita.5G325500, Seita.5G408900, Seita.3G118800, Seita.6G171100,
Seita.4G051800, Seita.2G340600, Seita.1G246000, Seita.4G205200, Seita.2G424900, Seita.9G088100, Seita.7G134000, Seita.2G013400, Seita.3G108600, Seita.1G307400, Seita.5G056100, Seita.9G424000, Seita.8G090000, Seita.3G274600, Seita.9G019900, Seita.3G145200, Seita.1G218800, Seita.4G109200, Seita.7G252100, Seita.3G353800, Seita.1G345300, Seita.3G021600, Seita.9G028500, Seita.5G279300, Seita.9G340800,
Seita.6G188400, Seita.1G222400, Seita.9G115800, Seita.9G349600, Seita.9G527100, Seita.8G179600, Seita.1G036800, Seita.1G254600, Seita.8G185300, Seita.8G095300, Seita.1G127600, Seita.7G294200, Seita.1G206600, Seita.7G329500, Seita.9G239400, Seita.2G299300, Seita.3G402100, Seita.7G077300, Seita.9G223800, Seita.5G198300, Seita.9G369200, Seita.2G083400, Seita.5G399100, Seita.5G236600, Seita.5G395400,
Seita.5G208200, Seita.2G299500, Seita.3G300200, Seita.4G270300, Seita.4G229300, Seita.9G555600, Seita.1G359100, Seita.1G169100, Seita.3G211900, Seita.5G345700, Seita.9G444100, Seita.7G239900, Seita.2G365200, Seita.2G408800, Seita.1G120000, Seita.9G120400, Seita.7G252800, Seita.2G209400, Seita.7G269000, Seita.4G058200, Seita.5G142600, Seita.3G369900, Seita.4G019700, Seita.7G178600, Seita.2G026000,
Seita.9G373600, Seita.J023100, Seita.7G056100, Seita.1G196600, Seita.7G061900, Seita.5G072100, Seita.5G231500, Seita.9G557200, Seita.2G440500, Seita.2G391700, Seita.3G135400, Seita.3G322200, Seita.3G202400, Seita.6G092500, Seita.2G050900, Seita.2G306300, Seita.1G086800, Seita.8G153000, Seita.9G187200, Seita.5G228900, Seita.1G033000, Seita.5G335600, Seita.6G103800, Seita.5G404500, Seita.3G200200,
Seita.2G398100, Seita.4G030800, Seita.9G265900, Seita.3G007600, Seita.1G338900, Seita.8G002900, Seita.5G235500, Seita.1G193500, Seita.1G287700, Seita.3G409100, Seita.2G390900, Seita.1G358900, Seita.4G243400, Seita.7G334300, Seita.2G185000, Seita.9G250400, Seita.1G095100, Seita.8G051500, Seita.5G336900, Seita.8G088800, Seita.9G480300, Seita.5G327200, Seita.1G353300, Seita.9G092600, Seita.2G114700,
Seita.5G120300, Seita.1G034400, Seita.8G172100, Seita.9G038400, Seita.2G177500, Seita.4G242000, Seita.4G049800, Seita.3G276300, Seita.9G033200, Seita.8G056600, Seita.7G168200, Seita.7G237400, Seita.9G125200, Seita.5G235700, Seita.2G355800, Seita.7G002200, Seita.J000700, Seita.2G377800, Seita.3G273200, Seita.5G374400, Seita.4G136400, Seita.6G032600, Seita.8G199200, Seita.2G037400, Seita.7G061500,
Seita.7G099200, Seita.3G286600, Seita.9G059100, Seita.5G158700, Seita.1G023400, Seita.8G240100, Seita.2G117800, Seita.6G206700, Seita.6G201100, Seita.4G087500, Seita.3G116700, Seita.9G453100, Seita.2G365100, Seita.3G083000, Seita.3G188800, Seita.9G114000, Seita.2G109300, Seita.5G175800, Seita.3G019900, Seita.4G101100, Seita.7G066400, Seita.9G031000, Seita.1G188900, Seita.8G241900, Seita.4G046500,
Seita.6G194500, Seita.3G396700, Seita.9G516200, Seita.5G181100, Seita.5G060800, Seita.6G244600, Seita.4G029300, Seita.7G176900, Seita.2G269700, Seita.2G240200, Seita.1G162900, Seita.5G313200, Seita.6G080600, Seita.3G052100, Seita.9G547600, Seita.2G351300, Seita.2G369800, Seita.2G434300, Seita.3G304100, Seita.9G570300, Seita.1G014100, Seita.5G221100, Seita.6G035200, Seita.3G157800, Seita.9G180500,
Seita.9G129000, Seita.5G153400, Seita.7G251700, Seita.5G214000, Seita.3G114300, Seita.3G228900, Seita.9G540100, Seita.5G002800, Seita.6G042800, Seita.2G083100, Seita.2G161900, Seita.9G382800, Seita.2G025500, Seita.3G371700, Seita.5G284300, Seita.9G113500, Seita.2G116400, Seita.1G203100, Seita.2G347200, Seita.1G069000, Seita.1G368600, Seita.2G342100, Seita.5G255500, Seita.5G313300, Seita.4G273900,
Seita.6G200900, Seita.2G244200, Seita.2G271700, Seita.7G251300, Seita.2G331100, Seita.1G112100, Seita.7G252000, Seita.6G117700, Seita.2G300500, Seita.3G194900, Seita.5G470700, Seita.3G053800, Seita.3G121100, Seita.3G083300, Seita.7G017000, Seita.6G156200, Seita.3G078900, Seita.7G070300, Seita.2G175800, Seita.9G343900, Seita.9G394900, Seita.4G233200, Seita.3G088700, Seita.3G164700, Seita.6G076100,
Seita.3G382300, Seita.5G264100, Seita.3G062300, Seita.3G393000, Seita.3G383000, Seita.8G063300, Seita.6G030000, Seita.1G234400, Seita.9G404800, Seita.9G382300, Seita.9G414700, Seita.9G072200, Seita.2G032200, Seita.9G117700, Seita.7G062400, Seita.5G397300, Seita.6G208700, Seita.3G158600, Seita.5G216400, Seita.3G240900, Seita.1G264800, Seita.5G272900, Seita.2G347100, Seita.9G084100, Seita.4G077700,
Seita.7G252900, Seita.2G194500, Seita.3G176400, Seita.6G026900, Seita.9G363500, Seita.3G195400, Seita.8G232500, Seita.4G251200, Seita.4G167900, Seita.7G300300, Seita.2G292900, Seita.8G081200, Seita.1G243300, Seita.8G042900, Seita.8G178400, Seita.8G148000, Seita.3G128600, Seita.8G014000, Seita.4G206300, Seita.9G569600, Seita.5G459300, Seita.6G023900, Seita.3G059000, Seita.3G251200, Seita.1G243500,
Seita.7G062700, Seita.7G157500, Seita.2G285400, Seita.1G233400, Seita.7G210700, Seita.2G014800, Seita.9G533200, Seita.9G361900, Seita.5G093900, Seita.7G294800, Seita.4G007600, Seita.4G186200, Seita.3G090400, Seita.7G197700, Seita.1G253500, Seita.2G287400, Seita.9G339300, Seita.3G073200, Seita.9G440300, Seita.6G117400, Seita.2G300000, Seita.8G179900, Seita.4G126800, Seita.3G183200, Seita.4G281800,
Seita.9G117500, Seita.6G219400, Seita.3G100800, Seita.4G230100, Seita.7G281600, Seita.9G341400, Seita.2G444400, Seita.9G447800, Seita.3G332000, Seita.2G151300, Seita.5G258200, Seita.1G050900, Seita.3G331900, Seita.7G199600, Seita.2G176500, Seita.3G203200, Seita.8G109000, Seita.1G239300, Seita.9G240000, Seita.8G089400, Seita.7G300700, Seita.5G317500, Seita.2G111700, Seita.2G239800, Seita.6G013100,
Seita.3G160800, Seita.4G130100, Seita.9G139200, Seita.1G335000, Seita.4G175900, Seita.4G177000, Seita.4G058400, Seita.5G364100, Seita.1G051700, Seita.8G081700, Seita.7G274900, Seita.5G154300, Seita.6G094100, Seita.8G021600, Seita.9G062700, Seita.3G383300, Seita.3G300100, Seita.5G301500, Seita.6G206800, Seita.2G076800, Seita.9G437100, Seita.9G344300, Seita.2G299400

Protein modification > ADP-ribosylation (4):
- Seita.1G180000
- Seita.9G015200
- Seita.5G162200
- Seita.2G112900

Protein modification > tyrosine sulfation (1):
- Seita.4G067100

Protein modification > S-nitrosylation (3):
- Seita.1G364000
- Seita.2G061900
- Seita.3G185400

Protein modification > S-glutathionylation (23):
- Seita.1G171300
- Seita.1G236000
- Seita.1G253200
- Seita.2G032500
- Seita.3G112700
- Seita.3G146500
- Seita.3G344000
- Seita.3G344100
- Seita.3G344200
- Seita.3G344300
- Seita.3G344500
- Seita.4G190300
- Seita.5G137500
- Seita.5G166900
- Seita.5G167100
- Seita.5G263500
- Seita.5G444500
- Seita.6G254400
- Seita.7G077200
- Seita.7G161200
- Seita.8G219700
- Seita.8G219800
- Seita.8G219900

Protein modification > hydroxylation (10):
Seita.5G123200 Seita.1G374800 Seita.3G198700 Seita.9G081700 Seita.9G206000 Seita.7G053400 Seita.9G528000 Seita.9G048800 Seita.9G261100 Seita.2G071700

Identifier: 18
Child terms with annotated genes: Protein modification > glycosylation (86); Protein modification > methylation (4); Protein modification > targeting peptide maturation (46); Protein modification > cysteine disulfide formation (19); Protein modification > protein folding (53); Protein modification > acetylation (11); Protein modification > lipidation (31); Protein modification > phosphorylation (1248); Protein modification > ADP-ribosylation (4); Protein modification > tyrosine sulfation (1); Protein modification > S-nitrosylation (3); Protein modification > S-glutathionylation (23); Protein modification > hydroxylation (10)
